MapMan bin: Photosynthesis > CAM/C4 photosynthesis > phosphoenolpyruvate (PEP) carboxylase activity > PEP carboxylase
Species: Lactuca sativa
Database: MapMan bin assignment (PLAZA 5.0)
Identifier: 1.4.1.1
Parent bin: Photosynthesis > CAM/C4 photosynthesis > phosphoenolpyruvate (PEP) carboxylase activity

Genes assigned to this bin (4):
Lsat_1_v5_gn_8_141241, Lsat_1_v5_gn_9_100240, Lsat_1_v5_gn_8_38141, Lsat_1_v5_gn_7_103521
